Carbon fixation pathways in prokaryotes - Weissella koreensis
KEGG pathway wko00720
Organism: Weissella koreensis (Prokaryotes > Bacteria > Bacilli > Weissella)
Projected from a reference pathway through KEGG orthologs, so not all of it need apply to this organism.
Class: Metabolism > Energy metabolism

Phosphate acetyltransferase-acetate kinase pathway, acetyl-CoA => acetate (module M00579, complete in this genome)
1. Acetyl-CoA <=> Acetyl phosphate. Acetyl-CoA + Orthophosphate <=> CoA + Acetyl phosphate (R00230, EC 2.3.1.8). Catalysed by phosphate acetyltransferase: WKK_01985.
2. Acetyl phosphate <=> Acetate. ATP + Acetate <=> ADP + Acetyl phosphate (R00315, EC 2.7.2.1). Catalysed by acetate kinase: WKK_00715.

Further reactions
- Acetoacetyl-CoA => Acetyl-CoA. 2 Acetyl-CoA <=> CoA + Acetoacetyl-CoA (R00238, EC 2.3.1.9). Catalysed by acetyl-CoA C-acetyltransferase: WKK_06520.
- Formate + Tetrahydrofolate => 10-Formyltetrahydrofolate. Tetrahydrofolate + Formate + ATP <=> ADP + Orthophosphate + 10-Formyltetrahydrofolate (R00943, EC 6.3.4.3). Catalysed by formate--tetrahydrofolate ligase: WKK_05430.
- 10-Formyltetrahydrofolate => 5,10-Methenyltetrahydrofolate. 5,10-Methenyltetrahydrofolate + H2O <=> 10-Formyltetrahydrofolate + H+ (R01655, EC 3.5.4.9). Catalysed by methylenetetrahydrofolate dehydrogenase (NADP+) / methenyltetrahydrofolate cyclohydrolase: WKK_01595.
- 5,10-Methenyltetrahydrofolate => 5,10-Methylenetetrahydrofolate. 5,10-Methylenetetrahydrofolate + NADP+ <=> 5,10-Methenyltetrahydrofolate + NADPH (R01220, EC 1.5.1.5). Catalysed by methylenetetrahydrofolate dehydrogenase (NADP+) / methenyltetrahydrofolate cyclohydrolase: WKK_01595.

Modules complete in this genome
- Phosphate acetyltransferase-acetate kinase pathway, acetyl-CoA => acetate (M00579)
